pyrimidine deoxyribonucleosides salvage

Organism: Zea mays CML52
Source: MaizeGDB_E2P2_CML52 E2P2 pathway table (computationally predicted pathway/genome database)

Steps:
1. H+ + H2O + 2'-deoxycytidine => 2'-deoxyuridine + ammonium (EC 3.5.4.5; CYTIDEAM-RXN)
   enzyme: cytidine deaminase, encoded by Zm00019ab146260, Zm00019ab348870, Zm00019ab438940
2. 2'-deoxyuridine + ATP => H+ + dUMP + ADP (EC 2.7.1.145, 2.7.1.21; DURIDKI-RXN)
   no enzyme is linked to this step in the database
3. a 5,10-methylenetetrahydrofolate + dUMP => dTMP + a 7,8-dihydrofolate (EC 2.1.1.45; THYMIDYLATESYN-RXN)
   enzyme: thymidylate synthase, encoded by Zm00019ab026960, Zm00019ab109370, Zm00019ab160190, Zm00019ab169800
4. thymidine + ATP => H+ + dTMP + ADP (EC 2.7.1.145, 2.7.1.21; THYKI-RXN)
   no enzyme is linked to this step in the database
5. 2'-deoxycytidine + a nucleoside triphosphate => dCMP + a nucleoside diphosphate + H+ (EC 2.7.1.74; DEOXYCYTIDINE-KINASE-RXN)
   enzyme: deoxycytidine kinase, encoded by Zm00019ab138340, Zm00019ab336320
   follows step 1

Genes (9): Zm00019ab146260, Zm00019ab348870, Zm00019ab438940, Zm00019ab026960, Zm00019ab109370, Zm00019ab160190, Zm00019ab169800, Zm00019ab138340, Zm00019ab336320

Identifier: PWY-7199
Pathway class: Pyrimidine Nucleotide Salvage
Linked pathways: dTMP -> pyrimidine deoxyribonucleotide phosphorylation; dCMP -> pyrimidine deoxyribonucleotide phosphorylation
Evidence in the reference record: computational

Summary (from the reference record of this pathway):
General Background Deoxyribonucleotides are synthesised de novo at the diphosphate level through reduction of the 2’-hydroxyl group of the corresponding ribonucleotides (see pyrimidine deoxyribonucleotides de novo biosynthesis I). This reduction is mediated by the key enzyme ribonucleoside-diphosphate reductase. The de novo synthesis of ribonucleotides is very expensive, and organisms have adapted to salvage potential precursors from their environment. Since nucleotides can not be imported into the cell due to the negative charge of the phosphate groups, salvage is limited to free bases and nucleosides. Salvage is very important for many types of organisms and cells. It has been shown that in quiescent or terminally differentiated mammalian cells, resting in the G0 phase, ribonucleotide reductase is not produced due to a block during transcription and the cells rely on salvage for deoxyribonucleotides for DNA repair [PMID 3044582, 1696835]. Similarly, the salvage pathway is the sole provider of deoxyribonucleotides to be used in DNA repair or mitochondrial DNA replication in G1 cells. Studies with the plant Arabidopsis thaliana showed that uracil salvage is necessary for early development [PMID 19563437] and that uridine salvage plays a crucial role in photoassimilate allocation and partioning [PMID 21828290]. The deoxyribonucleosides enter through the cell membrane by facilitated diffusion via a low affinity, high capacity, non-concentrative nucleoside carrier protein with a wide specificity, possessed by almost all animal cells [PMID 3048401]. The next step in the salvage pathway is the phosphorylation of the nucleosides to monophosphates. Once phosphorylation occurs, the nucleotides are trapped intracellularly due to their negative charge. About This Pathway Deoxyribonucleoside kinases salvage deoxyribonucleosides by phosphorylating them at the 5' position. The key enzymes in the salvage of pyrimidine deoxyribonucleosides are thymidine kinase (EC 2.7.1.21) (which also phosphorylates deoxyuridine) and deoxycytidine kinase (EC 2.7.1.74). This salvage pathway is well characterized in bacteria [PMID 402352], mammals [PMID 7494863], and plants [PMID 22897443]. Mammalian cells contain both of these kinases. In humans deoxycytidine kinase is encoded by the DCK gene, while two isozymes, encoded by TK1 and TK2, catalyze thymidine kinase activity [PMID 6281270, 8380161]. Arabidopsis thaliana posseses two thymidine kinase genes (TK1a and TK1b), and a broad substrate range deoxynucleoside kinase encoded by a single DNK gene that can phosphorylate both 2'-deoxyuridine and 2'-deoxycytidine [PMID 22897443]. Most eubacteria also employ this salvage pathway. However, some organisms, including Escherichia coli and Salmonella enterica enterica serovar Typhi, lack the enzyme that phosphorylates deoxycytidine. The yeast Saccharomyces cerevisiae does not have any deoxyribonucleoside kinases, and thus does not possess this pathway. In addition to these two kinases, the pathway also shows how 2'-deoxycytidine can be salvaged for the synthesis of deoxythymidine nucleotides. This is enabled by deamination to 2'-deoxyuridine, followed by phosphorylation by thymidine kinase to form dUMP. The latter can be converted directly to dTMP by the action of thymidylate synthase (EC 2.1.1.45).
